Carbohydrate digestion and absorption - Mustela lutreola (European mink)
KEGG pathway mlk04973
Organism: Mustela lutreola (European mink) (Eukaryotes > Animals > Mammals > Carnivora)
Genes are placed on KEGG's reference pathway by orthology. The organism may not use every step.
Class: Organismal Systems > Digestive system

## Interactions and regulation (reference wiring, genes placed by orthology)
  Key: -> activation, -| inhibition, => induced expression, =| repressed expression, --- binding, -+- dissociation, ..> indirect effect, -/- lost interaction, ... state change.
  D-Fructose -> PIK3R3 group (PIK3R3, PIK3R2, PIK3R1, PIK3CD, PIK3CB, PIK3CA)
  PIK3R3 group -> Phosphatidylinositol-3,4,5-trisphosphate
  Phosphatidylinositol-3,4,5-trisphosphate -> AKT3/AKT2/AKT1
  AKT3/AKT2/AKT1 -> 131809768 [SLC2A5] (indirect effect)
  the complex of TAS1R2 + TAS1R3 -> GNAT3
  GNAT3 -> PLCB1 group (PLCB1, PLCB4, PLCB3, PLCB2)
  PLCB1 group -> Diacylglycerol
  Diacylglycerol -> PRKCB
  PRKCB -> SLC2A2 (indirect effect)

## Genes
  HK1 (131828882): hexokinase-1 isoform X1 [K00844; EC 2.7.1.1]
  HKDC1 (131828884): hexokinase HKDC1 [K00844; EC 2.7.1.1]
  HK3 (131831957): hexokinase-3 isoform X1 [K00844; EC 2.7.1.1]
  HK2 (131840346): hexokinase-2 [K00844; EC 2.7.1.1]
  PIK3CD (131809015): phosphatidylinositol 4,5-bisphosphate 3-kinase catalytic subunit delta isoform isoform X1 [K00922; EC 2.7.1.153]
  PIK3CB (131824589): phosphatidylinositol 4,5-bisphosphate 3-kinase catalytic subunit beta isoform isoform X1 [K00922; EC 2.7.1.153]
  PIK3CA (131824847): phosphatidylinositol 4,5-bisphosphate 3-kinase catalytic subunit alpha isoform [K00922; EC 2.7.1.153]
  G6PC3 (131815697): glucose-6-phosphatase 3 isoform X1 [K01084; EC 3.1.3.9]
  G6PC1 (131816468): glucose-6-phosphatase catalytic subunit 1 isoform X1 [K01084; EC 3.1.3.9]
  G6PC2 (131828124): glucose-6-phosphatase 2 isoform X1 [K01084; EC 3.1.3.9]
  131810402: pancreatic alpha-amylase isoform X1 [K01176; EC 3.2.1.1]
  SI (131824907): sucrase-isomaltase, intestinal [K01203; EC 3.2.1.48, 3.2.1.10]
  LCT (131826962): lactase/phlorizin hydrolase [K01229; EC 3.2.1.108, 3.2.1.62]
  ATP1A1 (131808884): sodium/potassium-transporting ATPase subunit alpha-1 isoform X1 [K01539; EC 7.2.2.13]
  131814682: sodium/potassium-transporting ATPase subunit alpha-4 [K01539; EC 7.2.2.13]
  131814683: sodium/potassium-transporting ATPase subunit alpha-2 [K01539; EC 7.2.2.13]
  ATP1A3 (131817352): sodium/potassium-transporting ATPase subunit alpha-3 [K01539; EC 7.2.2.13]
  131812672: sodium/potassium-transporting ATPase subunit beta-3-like [K01540]
  ATP1B1 (131814609): sodium/potassium-transporting ATPase subunit beta-1 [K01540]
  ATP1B2 (131816472): sodium/potassium-transporting ATPase subunit beta-2 isoform X1 [K01540]
  ATP1B4 (131821956): protein ATP1B4 isoform X1 [K01540]
  ATP1B3 (131825057): sodium/potassium-transporting ATPase subunit beta-3 isoform X1 [K01540]
  PIK3R3 (131810162): phosphatidylinositol 3-kinase regulatory subunit gamma isoform X1 [K02649]
  PIK3R2 (131823754): phosphatidylinositol 3-kinase regulatory subunit beta [K02649]
  PIK3R1 (131832309): phosphatidylinositol 3-kinase regulatory subunit alpha isoform X1 [K02649]
  AKT3 (131815063): RAC-gamma serine/threonine-protein kinase isoform X1 [K04456; EC 2.7.11.1]
  AKT2 (131817507): RAC-beta serine/threonine-protein kinase isoform X1 [K04456; EC 2.7.11.1]
  AKT1 (131837056): RAC-alpha serine/threonine-protein kinase [K04456; EC 2.7.11.1]
  TAS1R2 (131810227): LOW QUALITY PROTEIN: taste receptor type 1 member 2 [K04625]
  TAS1R3 (131809299): taste receptor type 1 member 3 [K04626]
  CACNA1D (131824037): voltage-dependent L-type calcium channel subunit alpha-1D isoform X1 [K04851]
  PLCB1 (131808069): 1-phosphatidylinositol 4,5-bisphosphate phosphodiesterase beta-1 isoform X1 [K05858; EC 3.1.4.11]
  PLCB4 (131808080): 1-phosphatidylinositol 4,5-bisphosphate phosphodiesterase beta-4 isoform X1 [K05858; EC 3.1.4.11]
  PLCB3 (131814631): 1-phosphatidylinositol 4,5-bisphosphate phosphodiesterase beta-3 [K05858; EC 3.1.4.11]
  PLCB2 (131836105): 1-phosphatidylinositol 4,5-bisphosphate phosphodiesterase beta-2 isoform X1 [K05858; EC 3.1.4.11]
  SLC2A2 (131824869): solute carrier family 2, facilitated glucose transporter member 2 [K07593]
  131809768: MFS transporter, SP family, solute carrier family 2 (facilitated glucose/fructose transporter), member 5 [K08143]
  SLC37A4 (131836844): MFS transporter, OPA family, solute carrier family 37 (glycerol-6-phosphate transporter), member 4 [K08171]
  131829864: probable maltase-glucoamylase 2 isoform X1 [K12047; EC 3.2.1.20, 3.2.1.3]
  MGAM (131829865): maltase-glucoamylase isoform X1 [K12047; EC 3.2.1.20, 3.2.1.3]
  SLC5A1 (131811486): sodium/glucose cotransporter 1 [K14158]
  PRKCB (131819600): protein kinase C beta type isoform X1 [K19662; EC 2.7.11.13]
  GNAT3 (131829308): guanine nucleotide-binding protein G(t) subunit alpha 3 [K19729]
